Organism: Aliiroseovarius sediminilitoris. Proteins placed by automatic annotation (unreviewed entries).

Sub-pathway: GMP from guanine
Step 1 of 1: hypoxanthine phosphoribosyltransferase (EC 2.4.2.8); xanthine phosphoribosyltransferase (EC 2.4.2.22). Genes: gpt (SAMN05444851_1627, A0A1I0PH02)
  GMP + diphosphate = guanine + 5-phospho-alpha-D-ribose 1-diphosphate [RHEA:25424]
  IMP + diphosphate = hypoxanthine + 5-phospho-alpha-D-ribose 1-diphosphate [RHEA:17973]
  XMP + diphosphate = xanthine + 5-phospho-alpha-D-ribose 1-diphosphate [RHEA:10800]

Pathway: GMP biosynthesis via salvage pathway (purine metabolism) in Aliiroseovarius sediminilitoris.
